LOC104109804 targets (part 6 of 6)
Nicotiana tomentosiformis, PlantRegMap

Genes with the motif in their promoter, continued:
LOC104115775, LOC104115777, LOC104115779, LOC104115783, LOC104115785, LOC104115786, LOC104115788, LOC104115789, LOC104115791, LOC104115792, LOC104115803, LOC104115805, LOC104115810, LOC104115813, LOC104115814, LOC104115815, LOC104115820, LOC104115825, LOC104115826, LOC104115832, LOC104115837, LOC104115839, LOC104115840, LOC104115841, LOC104115847,
LOC104115849, LOC104115852, LOC104115853, LOC104115855, LOC104115858, LOC104115865, LOC104115866, LOC104115872, LOC104115874, LOC104115877, LOC104115878, LOC104115884, LOC104115886, LOC104115888, LOC104115896, LOC104115897, LOC104115898, LOC104115902, LOC104115905, LOC104115908, LOC104115913, LOC104115920, LOC104115923, LOC104115926, LOC104115927,
LOC104115932, LOC104115941, LOC104115943, LOC104115947, LOC104115949, LOC104115951, LOC104115953, LOC104115963, LOC104115965, LOC104115966, LOC104115967, LOC104115973, LOC104115974, LOC104115980, LOC104115984, LOC104115985, LOC104115989, LOC104115990, LOC104115997, LOC104116001, LOC104116002, LOC104116003, LOC104116006, LOC104116011, LOC104116022,
LOC104116025, LOC104116028, LOC104116031, LOC104116034, LOC104116041, LOC104116042, LOC104116043, LOC104116050, LOC104116054, LOC104116058, LOC104116059, LOC104116060, LOC104116061, LOC104116062, LOC104116063, LOC104116064, LOC104116067, LOC104116069, LOC104116079, LOC104116084, LOC104116085, LOC104116091, LOC104116094, LOC104116098, LOC104116099,
LOC104116101, LOC104116108, LOC104116112, LOC104116114, LOC104116120, LOC104116122, LOC104116123, LOC104116126, LOC104116131, LOC104116132, LOC104116133, LOC104116137, LOC104116141, LOC104116142, LOC104116148, LOC104116152, LOC104116157, LOC104116161, LOC104116162, LOC104116164, LOC104116166, LOC104116168, LOC104116171, LOC104116173, LOC104116179,
LOC104116180, LOC104116181, LOC104116183, LOC104116184, LOC104116188, LOC104116189, LOC104116193, LOC104116194, LOC104116195, LOC104116196, LOC104116204, LOC104116212, LOC104116216, LOC104116219, LOC104116223, LOC104116224, LOC104116228, LOC104116231, LOC104116233, LOC104116236, LOC104116239, LOC104116242, LOC104116245, LOC104116247, LOC104116249,
LOC104116251, LOC104116253, LOC104116254, LOC104116255, LOC104116256, LOC104116258, LOC104116259, LOC104116260, LOC104116261, LOC104116286, LOC104116287, LOC104116288, LOC104116289, LOC104116292, LOC104116293, LOC104116295, LOC104116297, LOC104116302, LOC104116304, LOC104116306, LOC104116307, LOC104116312, LOC104116315, LOC104116322, LOC104116324,
LOC104116325, LOC104116329, LOC104116331, LOC104116332, LOC104116334, LOC104116337, LOC104116340, LOC104116341, LOC104116342, LOC104116343, LOC104116350, LOC104116356, LOC104116360, LOC104116363, LOC104116366, LOC104116368, LOC104116369, LOC104116377, LOC104116381, LOC104116382, LOC104116391, LOC104116394, LOC104116402, LOC104116403, LOC104116405,
LOC104116407, LOC104116408, LOC104116409, LOC104116410, LOC104116416, LOC104116425, LOC104116433, LOC104116434, LOC104116439, LOC104116441, LOC104116444, LOC104116445, LOC104116447, LOC104116452, LOC104116453, LOC104116454, LOC104116457, LOC104116464, LOC104116467, LOC104116470, LOC104116475, LOC104116482, LOC104116489, LOC104116490, LOC104116496,
LOC104116498, LOC104116500, LOC104116503, LOC104116504, LOC104116505, LOC104116506, LOC104116509, LOC104116510, LOC104116511, LOC104116525, LOC104116528, LOC104116531, LOC104116538, LOC104116540, LOC104116541, LOC104116545, LOC104116548, LOC104116549, LOC104116559, LOC104116560, LOC104116561, LOC104116565, LOC104116575, LOC104116578, LOC104116580,
LOC104116581, LOC104116583, LOC104116584, LOC104116589, LOC104116590, LOC104116591, LOC104116593, LOC104116603, LOC104116613, LOC104116614, LOC104116617, LOC104116623, LOC104116628, LOC104116630, LOC104116632, LOC104116633, LOC104116634, LOC104116635, LOC104116640, LOC104116642, LOC104116648, LOC104116649, LOC104116654, LOC104116663, LOC104116666,
LOC104116667, LOC104116672, LOC104116682, LOC104116688, LOC104116690, LOC104116692, LOC104116694, LOC104116700, LOC104116702, LOC104116703, LOC104116705, LOC104116712, LOC104116714, LOC104116717, LOC104116718, LOC104116721, LOC104116722, LOC104116723, LOC104116731, LOC104116732, LOC104116738, LOC104116739, LOC104116740, LOC104116744, LOC104116750,
LOC104116751, LOC104116752, LOC104116753, LOC104116757, LOC104116759, LOC104116761, LOC104116762, LOC104116765, LOC104116768, LOC104116774, LOC104116777, LOC104116779, LOC104116781, LOC104116783, LOC104116784, LOC104116786, LOC104116792, LOC104116795, LOC104116801, LOC104116808, LOC104116811, LOC104116812, LOC104116815, LOC104116817, LOC104116819,
LOC104116824, LOC104116825, LOC104116827, LOC104116829, LOC104116830, LOC104116838, LOC104116839, LOC104116844, LOC104116850, LOC104116853, LOC104116858, LOC104116859, LOC104116869, LOC104116872, LOC104116876, LOC104116879, LOC104116886, LOC104116888, LOC104116890, LOC104116891, LOC104116892, LOC104116896, LOC104116904, LOC104116905, LOC104116906,
LOC104116917, LOC104116922, LOC104116926, LOC104116927, LOC104116928, LOC104116934, LOC104116940, LOC104116945, LOC104116959, LOC104116976, LOC104116978, LOC104116980, LOC104116983, LOC104116984, LOC104116989, LOC104116995, LOC104116998, LOC104116999, LOC104117001, LOC104117002, LOC104117008, LOC104117009, LOC104117017, LOC104117021, LOC104117022,
LOC104117025, LOC104117030, LOC104117031, LOC104117033, LOC104117037, LOC104117042, LOC104117048, LOC104117052, LOC104117053, LOC104117054, LOC104117055, LOC104117057, LOC104117059, LOC104117065, LOC104117068, LOC104117069, LOC104117070, LOC104117074, LOC104117075, LOC104117077, LOC104117079, LOC104117080, LOC104117081, LOC104117085, LOC104117090,
LOC104117094, LOC104117097, LOC104117102, LOC104117104, LOC104117105, LOC104117106, LOC104117107, LOC104117109, LOC104117110, LOC104117113, LOC104117118, LOC104117124, LOC104117130, LOC104117131, LOC104117137, LOC104117140, LOC104117143, LOC104117145, LOC104117146, LOC104117153, LOC104117158, LOC104117160, LOC104117170, LOC104117171, LOC104117172,
LOC104117173, LOC104117182, LOC104117188, LOC104117191, LOC104117192, LOC104117195, LOC104117197, LOC104117205, LOC104117208, LOC104117213, LOC104117218, LOC104117219, LOC104117221, LOC104117224, LOC104117229, LOC104117231, LOC104117234, LOC104117236, LOC104117237, LOC104117240, LOC104117245, LOC104117246, LOC104117247, LOC104117252, LOC104117253,
LOC104117263, LOC104117267, LOC104117268, LOC104117276, LOC104117281, LOC104117283, LOC104117291, LOC104117292, LOC104117298, LOC104117307, LOC104117309, LOC104117314, LOC104117317, LOC104117318, LOC104117319, LOC104117320, LOC104117323, LOC104117332, LOC104117333, LOC104117335, LOC104117337, LOC104117339, LOC104117343, LOC104117356, LOC104117367,
LOC104117368, LOC104117370, LOC104117377, LOC104117390, LOC104117393, LOC104117398, LOC104117408, LOC104117409, LOC104117410, LOC104117413, LOC104117418, LOC104117424, LOC104117429, LOC104117430, LOC104117434, LOC104117436, LOC104117443, LOC104117450, LOC104117451, LOC104117453, LOC104117458, LOC104117460, LOC104117461, LOC104117464, LOC104117468,
LOC104117477, LOC104117480, LOC104117481, LOC104117483, LOC104117490, LOC104117492, LOC104117497, LOC104117498, LOC104117502, LOC104117505, LOC104117506, LOC104117508, LOC104117509, LOC104117513, LOC104117515, LOC104117516, LOC104117520, LOC104117521, LOC104117524, LOC104117527, LOC104117532, LOC104117533, LOC104117534, LOC104117541, LOC104117542,
LOC104117545, LOC104117546, LOC104117547, LOC104117550, LOC104117551, LOC104117555, LOC104117556, LOC104117563, LOC104117565, LOC104117566, LOC104117570, LOC104117572, LOC104117573, LOC104117576, LOC104117579, LOC104117584, LOC104117585, LOC104117592, LOC104117600, LOC104117603, LOC104117604, LOC104117610, LOC104117613, LOC104117614, LOC104117618,
LOC104117619, LOC104117621, LOC104117622, LOC104117623, LOC104117624, LOC104117637, LOC104117638, LOC104117642, LOC104117644, LOC104117658, LOC104117659, LOC104117663, LOC104117665, LOC104117668, LOC104117671, LOC104117674, LOC104117677, LOC104117681, LOC104117688, LOC104117691, LOC104117700, LOC104117708, LOC104117710, LOC104117712, LOC104117720,
LOC104117721, LOC104117722, LOC104117726, LOC104117729, LOC104117730, LOC104117731, LOC104117732, LOC104117734, LOC104117737, LOC104117742, LOC104117744, LOC104117747, LOC104117749, LOC104117751, LOC104117758, LOC104117759, LOC104117760, LOC104117763, LOC104117764, LOC104117765, LOC104117767, LOC104117773, LOC104117780, LOC104117781, LOC104117782,
LOC104117784, LOC104117785, LOC104117790, LOC104117800, LOC104117801, LOC104117802, LOC104117803, LOC104117805, LOC104117806, LOC104117807, LOC104117812, LOC104117813, LOC104117816, LOC104117817, LOC104117818, LOC104117820, LOC104117824, LOC104117827, LOC104117830, LOC104117847, LOC104117848, LOC104117852, LOC104117856, LOC104117861, LOC104117869,
LOC104117870, LOC104117871, LOC104117887, LOC104117888, LOC104117891, LOC104117893, LOC104117899, LOC104117901, LOC104117902, LOC104117904, LOC104117908, LOC104117910, LOC104117911, LOC104117914, LOC104117919, LOC104117923, LOC104117926, LOC104117946, LOC104117955, LOC104117965, LOC104117968, LOC104117969, LOC104117971, LOC104117973, LOC104117974,
LOC104117977, LOC104117982, LOC104117984, LOC104117998, LOC104118003, LOC104118005, LOC104118007, LOC104118009, LOC104118011, LOC104118013, LOC104118025, LOC104118028, LOC104118031, LOC104118042, LOC104118045, LOC104118047, LOC104118048, LOC104118051, LOC104118053, LOC104118054, LOC104118057, LOC104118058, LOC104118065, LOC104118066, LOC104118067,
LOC104118069, LOC104118084, LOC104118085, LOC104118088, LOC104118091, LOC104118094, LOC104118098, LOC104118104, LOC104118112, LOC104118117, LOC104118118, LOC104118119, LOC104118121, LOC104118124, LOC104118125, LOC104118128, LOC104118129, LOC104118130, LOC104118135, LOC104118142, LOC104118154, LOC104118160, LOC104118162, LOC104118163, LOC104118164,
LOC104118165, LOC104118174, LOC104118179, LOC104118182, LOC104118183, LOC104118185, LOC104118190, LOC104118194, LOC104118203, LOC104118204, LOC104118209, LOC104118211, LOC104118212, LOC104118213, LOC104118215, LOC104118216, LOC104118221, LOC104118222, LOC104118223, LOC104118225, LOC104118229, LOC104118232, LOC104118233, LOC104118239, LOC104118243,
LOC104118246, LOC104118247, LOC104118248, LOC104118250, LOC104118252, LOC104118253, LOC104118256, LOC104118259, LOC104118260, LOC104118261, LOC104118266, LOC104118270, LOC104118272, LOC104118275, LOC104118278, LOC104118280, LOC104118281, LOC104118292, LOC104118293, LOC104118296, LOC104118298, LOC104118299, LOC104118301, LOC104118302, LOC104118306,
LOC104118307, LOC104118308, LOC104118310, LOC104118312, LOC104118313, LOC104118314, LOC104118319, LOC104118320, LOC104118326, LOC104118330, LOC104118345, LOC104118348, LOC104118349, LOC104118354, LOC104118355, LOC104118361, LOC104118366, LOC104118373, LOC104118374, LOC104118375, LOC104118377, LOC104118382, LOC104118383, LOC104118384, LOC104118385,
LOC104118393, LOC104118395, LOC104118396, LOC104118397, LOC104118401, LOC104118403, LOC104118410, LOC104118412, LOC104118423, LOC104118424, LOC104118427, LOC104118433, LOC104118439, LOC104118451, LOC104118456, LOC104118457, LOC104118458, LOC104118459, LOC104118460, LOC104118461, LOC104118467, LOC104118471, LOC104118473, LOC104118474, LOC104118476,
LOC104118486, LOC104118489, LOC104118490, LOC104118491, LOC104118492, LOC104118496, LOC104118498, LOC104118500, LOC104118503, LOC104118508, LOC104118512, LOC104118513, LOC104118514, LOC104118515, LOC104118516, LOC104118521, LOC104118526, LOC104118528, LOC104118539, LOC104118547, LOC104118549, LOC104118551, LOC104118552, LOC104118558, LOC104118561,
LOC104118568, LOC104118571, LOC104118572, LOC104118577, LOC104118582, LOC104118583, LOC104118591, LOC104118592, LOC104118603, LOC104118604, LOC104118607, LOC104118608, LOC104118610, LOC104118611, LOC104118613, LOC104118614, LOC104118616, LOC104118618, LOC104118619, LOC104118620, LOC104118624, LOC104118626, LOC104118629, LOC104118632, LOC104118639,
LOC104118647, LOC104118648, LOC104118651, LOC104118652, LOC104118658, LOC104118661, LOC104118664, LOC104118668, LOC104118674, LOC104118675, LOC104118677, LOC104118680, LOC104118682, LOC104118684, LOC104118685, LOC104118686, LOC104118687, LOC104118690, LOC104118692, LOC104118694, LOC104118695, LOC104118697, LOC104118699, LOC104118702, LOC104118707,
LOC104118708, LOC104118709, LOC104118710, LOC104118716, LOC104118717, LOC104118718, LOC104118723, LOC104118727, LOC104118733, LOC104118740, LOC104118747, LOC104118748, LOC104118750, LOC104118753, LOC104118756, LOC104118759, LOC104118760, LOC104118761, LOC104118769, LOC104118770, LOC104118774, LOC104118781, LOC104118785, LOC104118787, LOC104118788,
LOC104118789, LOC104118796, LOC104118798, LOC104118802, LOC104118803, LOC104118810, LOC104118815, LOC104118819, LOC104118822, LOC104118823, LOC104118827, LOC104118831, LOC104118833, LOC104118836, LOC104118838, LOC104118845, LOC104118854, LOC104118857, LOC104118859, LOC104118861, LOC104118862, LOC104118870, LOC104118874, LOC104118875, LOC104118876,
LOC104118880, LOC104118881, LOC104118883, LOC104118884, LOC104118887, LOC104118888, LOC104118890, LOC104118893, LOC104118897, LOC104118901, LOC104118903, LOC104118905, LOC104118907, LOC104118923, LOC104118929, LOC104118930, LOC104118939, LOC104118943, LOC104118946, LOC104118951, LOC104118964, LOC104118967, LOC104118968, LOC104118972, LOC104118976,
LOC104118978, LOC104118980, LOC104118981, LOC104118991, LOC104118993, LOC104118994, LOC104118999, LOC104119001, LOC104119004, LOC104119010, LOC104119011, LOC104119013, LOC104119019, LOC104119021, LOC104119022, LOC104119024, LOC104119025, LOC104119040, LOC104119046, LOC104119048, LOC104119049, LOC104119052, LOC104119060, LOC104119063, LOC104119064,
LOC104119068, LOC104119070, LOC104119072, LOC104119074, LOC104119077, LOC104119085, LOC104119088, LOC104119089, LOC104119100, LOC104119103, LOC104119104, LOC104119106, LOC104119108, LOC104119112, LOC104119113, LOC104119116, LOC104119118, LOC104119121, LOC104119122, LOC104119123, LOC104119134, LOC104119140, LOC104119141, LOC104119143, LOC104119145,
LOC104119147, LOC104119152, LOC104119153, LOC104119154, LOC104119155, LOC104119158, LOC104119159, LOC104119166, LOC104119173, LOC104119178, LOC104119180, LOC104119181, LOC104119182, LOC104119183, LOC104119192, LOC104119194, LOC104119199, LOC104119200, LOC104119211, LOC104119215, LOC104119217, LOC104119223, LOC104119225, LOC104119226, LOC104119230,
LOC104119236, LOC104119242, LOC104119244, LOC104119246, LOC104119253, LOC104119254, LOC104119256, LOC104119257, LOC104119262, LOC104119268, LOC104119273, LOC104119276, LOC104119278, LOC104119289, LOC104119290, LOC104119291, LOC104119292, LOC104119293, LOC104119294, LOC104119299, LOC104119300, LOC104119301, LOC104119304, LOC104119308, LOC104119312,
LOC104119313, LOC104119314, LOC104119315, LOC104119317, LOC104119319, LOC104119323, LOC104119324, LOC104119327, LOC104119328, LOC104119338, LOC104119343, LOC104119353, LOC104119354, LOC104119355, LOC104119356, LOC104119362, LOC104119363, LOC104119373, LOC104119374, LOC104119379, LOC104119384, LOC104119385, LOC104119392, LOC104119393, LOC104119396,
LOC104119398, LOC104119399, LOC104119400, LOC104119406, LOC104119411, LOC104119412, LOC104119413, LOC104119414, LOC104119417, LOC104119419, LOC104119422, LOC104119423, LOC104119424, LOC104119425, LOC104119429, LOC104119430, LOC104119434, LOC104119435, LOC104119438, LOC104119451, LOC104119452, LOC104119456, LOC104119458, LOC104119463, LOC104119467,
LOC104119469, LOC104119473, LOC104119475, LOC104119476, LOC104119477, LOC104119481, LOC104119484, LOC104119488, LOC104119489, LOC104119491, LOC104119494, LOC104119496, LOC104119498, LOC104119499, LOC104119500, LOC104119501, LOC104119503, LOC104119504, LOC104119511, LOC104119512, LOC104119513, LOC104119515, LOC104119517, LOC104119521, LOC104119532,
LOC104119534, LOC104119538, LOC104119543, LOC104119544, LOC104119546, LOC104119547, LOC104119551, LOC104119556, LOC104119557, LOC104119559, LOC104119561, LOC104119564, LOC104119565, LOC104119568, LOC104119572, LOC104119574, LOC104119575, LOC104119589, LOC104119591, LOC104119592, LOC104119593, LOC104119603, LOC104119605, LOC104119609, LOC104119615,
LOC104119617, LOC104119623, LOC104119628, LOC104119630, LOC104119632, LOC104119644, LOC104119645, LOC104119647, LOC104119649, LOC104119651, LOC104119652, LOC104119654, LOC104119658, LOC104119660, LOC104119662, LOC104119663, LOC104119665, LOC104119671, LOC104119674, LOC104119679, LOC104119691, LOC104119693, LOC104119698, LOC104119701, LOC104119707,
LOC104119712, LOC104119715, LOC104119718, LOC104119721, LOC104119722, LOC104119724, LOC104119729, LOC104119730, LOC104119734, LOC104119735, LOC104119737, LOC104119741, LOC104119745, LOC104119752, LOC104119755, LOC104119759, LOC104119761, LOC104119762, LOC104119766, LOC104119770, LOC104119771, LOC104119773, LOC104119779, LOC104119783, LOC104119784,
LOC104119787, LOC104119792, LOC104119800, LOC104119802, LOC104119810, LOC104119811, LOC104119831, LOC104119833, LOC104119835, LOC104119837, LOC104119845, LOC104119846, LOC104119847, LOC104119858, LOC104119859, LOC104119861, LOC104119866, LOC104119871, LOC104119873, LOC104119874, LOC104119885, LOC104119886, LOC104119890, LOC104119891, LOC104119892,
LOC104119893, LOC104119902, LOC104119905, LOC104119906, LOC104119910, LOC104119912, LOC104119913, LOC104119916, LOC104119918, LOC104119919, LOC104119927, LOC104119928, LOC104119931, LOC104119932, LOC104119936, LOC104119937, LOC104119939, LOC104119941, LOC104119942, LOC104119945, LOC104119947, LOC104119949, LOC104119953, LOC104119958, LOC104119959,
LOC104119960, LOC104119967, LOC104119969, LOC104119975, LOC104119977, LOC104119982, LOC104119984, LOC104119985, LOC104119989, LOC104119991, LOC104119992, LOC104119993, LOC104119999, LOC104120000, LOC104120005, LOC104120011, LOC104120012, LOC104120015, LOC104120016, LOC104120020, LOC104120022, LOC104120024, LOC104120026, LOC104120030, LOC104120032,
LOC104120035, LOC104120036, LOC104120037, LOC104120043, LOC104120046, LOC104120047, LOC104120049, LOC104120050, LOC104120053, LOC104120061, LOC104120062, LOC104120065, LOC104120067, LOC104120068, LOC104120069, LOC104120072, LOC104120075, LOC104120076, LOC104120083, LOC104120085, LOC104120086, LOC104120088, LOC104120090, LOC104120093, LOC104120095,
LOC104120098, LOC104120099, LOC104120105, LOC104120107, LOC104120108, LOC104120109, LOC104120111, LOC104120116, LOC104120119, LOC104120125, LOC104120132, LOC104120134, LOC104120135, LOC104120138, LOC104120144, LOC104120154, LOC104120157, LOC104120162, LOC104120180, LOC104120182, LOC104120184, LOC104120185, LOC104120190, LOC104120192, LOC104120196,
LOC104120201, LOC104120205, LOC104120208, LOC104120217, LOC104120226, LOC104120233, LOC104120240, LOC104120248, LOC104120256, LOC104120257, LOC104120261, LOC104120263, LOC104120267, LOC104120271, LOC104120274, LOC104120275, LOC104120284, LOC104120287, LOC104120288, LOC104120292, LOC104120294, LOC104120307, LOC104120309, LOC104120310, LOC104120312,
LOC104120315, LOC104120324, LOC104120326, LOC104120327, LOC104120328, LOC104120331, LOC104120333, LOC104120336, LOC104120338, LOC104120342, LOC104120346, LOC104120349, LOC104120350, LOC104120351, LOC104120364, LOC104120365, LOC104120367, LOC104120368, LOC104120369, LOC104120372, LOC104120375, LOC104120380, LOC104120383, LOC104120390, LOC104120391,
LOC104120392, LOC104120393, LOC104120395, LOC104120397, LOC104120398, LOC104120399, LOC104120405, LOC104120406, LOC104120407, LOC104120411, LOC104120415, LOC104120416, LOC104120417, LOC104120419, LOC104120420, LOC104120428, LOC104120432, LOC104120433, LOC104120434, LOC104120437, LOC104120443, LOC104120445, LOC104120446, LOC104120453, LOC104120454,
LOC104120458, LOC104120460, LOC104120463, LOC104120464, LOC104120466, LOC104120467, LOC104120468, LOC104120469, LOC104120470, LOC104120479, LOC104120482, LOC104120483, LOC104120488, LOC104120489, LOC104120490, LOC104120493, LOC104120494, LOC104120507, LOC104120510, LOC104120511, LOC104120513, LOC104120515, LOC104120517, LOC104120518, LOC104120519,
LOC104120521, LOC104120526, LOC104120528, LOC104120529, LOC104120530, LOC104120531, LOC104120532, LOC104120533, LOC104120536, LOC104120540, LOC104120542, LOC104120543, LOC104120545, LOC104120549, LOC104120552, LOC104120556, LOC104120561, LOC104120563, LOC104120569, LOC104120570, LOC104120572, LOC104120573, LOC104120574, LOC104120576, LOC104120577,
LOC104120579, LOC104120580, LOC104120581, LOC104120585, LOC104120590, LOC104120591, LOC104120601, LOC104120603, LOC104120604, LOC104120606, LOC104120608, LOC104120609, LOC104120614, LOC104120615, LOC104120621, LOC104120622, LOC104120628, LOC104120642, LOC104120643, LOC104120653, LOC104120658, LOC104120659, LOC104120661, LOC104120665, LOC104120666,
LOC104120667, LOC104120673, LOC104120677, LOC104120685, LOC104120686, LOC104120687, LOC104120688, LOC104120691, LOC104120693, LOC104120695, LOC104120700, LOC104120701, LOC104120708, LOC104120713, LOC104120715, LOC104120716, LOC104120718, LOC104120721, LOC104120725, LOC104120734, LOC104120735, LOC104120738, LOC104120739, LOC104120748, LOC104120750,
LOC104120754, LOC104120758, LOC104120764, LOC104120769, LOC104120770, LOC104120773, LOC104120774, LOC104120777, LOC104120778, LOC104120779, LOC104120783, LOC104120788, LOC104120791, LOC104120794, LOC104120795, LOC104120797, LOC104120804, LOC104120805, LOC104120814, LOC104120820, LOC104120823, LOC104120831, LOC104120834, LOC104120835, LOC104120837,
LOC104120841, LOC104120842, LOC104120843, LOC104120852, LOC104120853, LOC104120854, LOC104120855, LOC104120856, LOC104120857, LOC104120860, LOC104120861, LOC104120862, LOC104120865, LOC104120866, LOC104120867, LOC104120870, LOC104120871, LOC104120877, LOC104120880, LOC104120883, LOC104120888, LOC104120889, LOC104120891, LOC104120901, LOC104120907,
LOC104120912, LOC104120916, LOC104120917, LOC104120922, LOC104120927, LOC104120932, LOC104120933, LOC104120935, LOC104120936, LOC104120938, LOC104120943, LOC104120945, LOC104120946, LOC104120947, LOC104120949, LOC104120950, LOC104120954, LOC104120959, LOC104120960, LOC104120961, LOC104120962, LOC104120963, LOC104120965, LOC104120970, LOC104120973,
LOC104120974, LOC104120983, LOC104120989, LOC104120999, LOC104121001, LOC104121005, LOC104121008, LOC104121009, LOC104121010, LOC104121012, LOC104121014, LOC104121015, LOC104121016, LOC104121017, LOC104121019, LOC104121034, LOC104121036, LOC104121038, LOC104121040, LOC104121041, LOC104121051, LOC104121056, LOC104121058, LOC104121059, LOC104121067,
LOC104121074, LOC104121078, LOC104121080, LOC104121085, LOC104121086, LOC104121090, LOC104121093, LOC104121096, LOC104121098, LOC104121101, LOC104121103, LOC104121105, LOC104121106, LOC104121107, LOC104121110, LOC104121113, LOC104121114, LOC104121116, LOC104121118, LOC104121121, LOC104121125, LOC104121135, LOC104121137, LOC104121148, LOC104121149,
LOC104121150, LOC104121153, LOC104121154, LOC104121156, LOC104121165, LOC104121175, LOC104121177, LOC104121182, LOC104121186, LOC104121187, LOC104121192, LOC104121193, LOC104121198, LOC104121199, LOC104121201, LOC104121202, LOC104121205, LOC104121210, LOC104121211, LOC104121219, LOC104121220, LOC104121224, LOC104121225, LOC104121226, LOC104121230,
LOC104121232, LOC104121236, LOC104121239, LOC104121241, LOC104121243, LOC104121248, LOC104121251, LOC104121254, LOC104121258, LOC104121260, LOC104121261, LOC104121264, LOC104121266, LOC104121269, LOC104121271, LOC104121272, LOC104121273, LOC104121276, LOC104121278, LOC104121286, LOC104121291, LOC104121292, LOC104121293, LOC104121303, LOC104121304,
LOC104121305, LOC104121306, LOC104121307, LOC104121309, LOC104121311, LOC104121313, LOC104121314, LOC104121322, LOC104121332, LOC104121337, LOC104121341, LOC104121346, LOC104121347, LOC104121350, LOC104121357, LOC104121359, LOC104121361, LOC104121362, LOC104121366, LOC104121372, LOC104121373, LOC104121380, LOC104121381, LOC104121384, LOC104121389,
LOC104121390, LOC104121391, LOC104121399, LOC104121400, LOC104121412, LOC104121418, LOC104121419, LOC104121421, LOC104121423, LOC104121426, LOC104121430, LOC104121434, LOC104121435, LOC104121436, LOC104121445, LOC104121446, LOC104121448, LOC104121452, LOC104121454, LOC104121455, LOC104121460, LOC104121461, LOC104121465, LOC104121467, LOC104121468,
LOC104121470, LOC104121474, LOC104121477, LOC104121478, LOC104121482, LOC104121494, LOC104121497, LOC104121502, LOC104121503, LOC104121505, LOC104121506, LOC104121508, LOC104121511, LOC104121512, LOC104121515, LOC104121517, LOC104121523, LOC104121525, LOC104121526, LOC104121527, LOC104121528, LOC104121531, LOC104121532, LOC104121538, LOC104121542,
LOC104121543, LOC104121544, LOC104121546, LOC104121554, LOC104121555, LOC104121568, LOC104121569, LOC104121570, LOC104121576, LOC104121586, LOC104121588, LOC104121589, LOC104121592, LOC104121596, LOC104121599, LOC104121601, LOC104121605, LOC104121610, LOC104121625, LOC104121631, LOC104121638, LOC104121639, LOC104121643, LOC104121647, LOC104121649,
LOC104121655, LOC104121664, LOC104121668, LOC104121671, LOC104121688, LOC104121691, LOC104121692, LOC104121694, LOC104121696, LOC104121699, LOC104121702, LOC104121703, LOC104121705, matK, ndhB, ndhC, ndhK, NitoCp017, NitoCp030, NitoCp040, petB, petG, psaI, psbH, psbN,
psbT, psbZ, rbcL, rpl14, rpl20, rpl22, rpl33, rpl36, rps12, rps14, rps19, rps2, rps3, rps7, TRNAA-AGC, TRNAA-CGC, TRNAA-UGC, TRNAC-GCA, TRNAD-GUC, TRNAE-CUC, TRNAE-UUC, TRNAF-GAA, TRNAG-CCC, TRNAG-GCC, TRNAG-UCC,
TRNAH-GUG, TRNAI-AAU, TRNAI-UAU, TRNAK-CUU, TRNAK-UUU, TRNAL-AAG, TRNAL-CAA, TRNAL-CAG, TRNAL-UAG, TRNAM-CAU, TRNAN-AUU, TRNAN-GUU, TRNAP-AGG, TRNAP-CGG, TRNAP-UGG, TRNAQ-CUG, TRNAQ-UUG, TRNAR-ACG, TRNAR-CCG, TRNAR-CCU, TRNAR-UCG, TRNAR-UCU, TRNAS-AGA, TRNAS-CGA, TRNAS-GCU,
TRNAS-UGA, TRNAT-AGU, TRNAT-CGU, TRNAT-UGU, TRNAV-AAC, TRNAV-CAC, TRNAV-UAC, TRNAW-CCA, TRNAY-GUA, trnfM, trnG, trnH, trnI, trnK, trnL, trnR, trnS, trnT
